DNA replication in Marinobacter zhejiangensis

Class: Genetic information processing. Proteins placed by automatic annotation (unreviewed entries).

Member: ribonucleoside-diphosphate reductase (EC 1.17.4.1). Genes: SAMN04487963_0569 (A0A1I4LNA8), SAMN04487963_0570 (A0A1I4LND2)
  a 2'-deoxyribonucleoside 5'-diphosphate + [thioredoxin]-disulfide + H2O = a ribonucleoside 5'-diphosphate + [thioredoxin]-dithiol [RHEA:23252]
